One subsystem of EMBL GEMs Salibacterium qingdaonense CGMCC 1 6134, a genome-scale metabolic model of Salibacterium qingdaonense CGMCC 1 6134: 3 reactions and 3 genes.
The model file names no subsystems; reactions are grouped by the subsystem or pathway that their identifiers have in BiGG, VMH, KEGG or MetaCyc, so a group may be only a fragment of its pathway.

1. Adenylate kinase (Inorganic triphosphate), EC 2.7.4.3
   AMP + Inorganic triphosphate <=> ADP + Diphosphate  (cytosol)
   Genes: WP_090927760.1

2. CTP synthase  NH3, EC 6.3.4.2
   ATP + Ammonium + UTP => ADP + CTP + 2 H+ + Phosphate  (cytosol)
   Genes: WP_090926474.1

3. 5-Methylcytosine aminohydrolase, EC 3.5.4.1
   H+ + H2O + 5-Methylcytosine <=> Ammonium + Thymine  (cytosol)
   Genes: WP_090929091.1

Genes: WP_090927760.1, WP_090926474.1, WP_090929091.1

Subsystem: Nucleotide Metabolism